MapMan bin: Cell wall organisation > cellulose > cellulose synthase complex (CSC) > microtubule-dependent CSC insertion > matrix polysaccharide-trafficking kinesin (FRA)
Species: Cucumis sativus L.
Database: MapMan bin assignment (PLAZA 5.0)
Identifier: 21.1.1.4.4
Parent bin: Cell wall organisation > cellulose > cellulose synthase complex (CSC) > microtubule-dependent CSC insertion

Genes assigned to this bin (1):
- CsaV3_4G034600
